Organism: Anaerotruncus colihominis DSM 17241. Proteins placed by automatic annotation (unreviewed entries).

Sub-pathway: D-fructose 6-phosphate from N-acetylneuraminate
Step 3 of 5: N-acylglucosamine-6-phosphate 2-epimerase (EC 5.1.3.9). Genes: nanE (ANACOL_02000, B0PB49)
  an N-acyl-D-glucosamine 6-phosphate = an N-acyl-D-mannosamine 6-phosphate [RHEA:23932]
Step 5 of 5: glucosamine-6-phosphate deaminase (EC 3.5.99.6). Genes: nagB (ANACOL_02412, B0PCA3), nagB (ANACOL_03259, B0PEN1)
  alpha-D-glucosamine 6-phosphate + H2O = beta-D-fructose 6-phosphate + NH4(+) [RHEA:12172]

Pathway: N-acetylneuraminate degradation (amino-sugar metabolism) in Anaerotruncus colihominis DSM 17241.
